MapMan bin: Amino acid metabolism > biosynthesis > aspartate family > aspartate-derived amino acids > lysine > diaminopimelate decarboxylase
Species: Avicennia marina
Database: MapMan bin assignment (PLAZA 5.0)
Identifier: 4.1.2.2.3.5
Parent bin: Amino acid metabolism > biosynthesis > aspartate family > aspartate-derived amino acids > lysine

Genes assigned to this bin (1):
- MSTRG.5405
